Subunit: HDDC3
Organism: Homo sapiens

Predicted complexes listed under this subunit:
1. HDDC3, CNDP2 [hu.MAP]
2. EIF2AK2, HDDC3 [hu.MAP3]